A KEGG organism pathway
Organism: Kineococcus sp. DHX-1
Genes are placed on KEGG's reference pathway by orthology. The organism may not use every step.
Only part of this genome's gene assignments is listed here.

Reactions:
* Phenethylamine <=> Phenylacetaldehyde. Phenethylamine + Oxygen + H2O <=> Phenylacetaldehyde + Ammonia + Hydrogen peroxide (R02613, EC 1.4.3.21). Catalysed by primary-amine oxidase: ACFEMC_03590.

The pathway described above: Phenylalanine metabolism - Kineococcus sp. DHX-1
KEGG pathway kih00360
Class: Metabolism > Amino acid metabolism
